Organism: Elaeis guineensis
Source: MapMan bin assignment (PLAZA 5.0)

Clade-A (24):
p5.00_sc00001_p0576, p5.00_sc00001_p0919, p5.00_sc00002_p0102, p5.00_sc00004_p0066, p5.00_sc00014_p0010, p5.00_sc00017_p0213, p5.00_sc00020_p0141, p5.00_sc00022_p0062, p5.00_sc00023_p0247, p5.00_sc00024_p0085, p5.00_sc00031_p0086, p5.00_sc00032_p0048, p5.00_sc00068_p0097, p5.00_sc00069_p0019, p5.00_sc00080_p0014, p5.00_sc00084_p0124, p5.00_sc00085_p0032, p5.00_sc00096_p0003, p5.00_sc00099_p0016, p5.00_sc00134_p0051, p5.00_sc00169_p0008, p5.00_sc00179_p0011, p5.00_sc00505_p0003, p5.00_sc00637_p0001

Clade-B (16):
p5.00_sc00002_p0105, p5.00_sc00004_p0039, p5.00_sc00004_p0041, p5.00_sc00004_p0043, p5.00_sc00012_p0016, p5.00_sc00017_p0159, p5.00_sc00024_p0088, p5.00_sc00026_p0026, p5.00_sc00080_p0025, p5.00_sc00080_p0027, p5.00_sc00138_p0013, p5.00_sc00169_p0006, p5.00_sc00197_p0018, p5.00_sc00289_p0006, p5.00_sc00385_p0016, p5.00_sc01664_p0002

MapMan bin: RNA biosynthesis > transcriptional regulation > AHL transcription factor superfamily
Identifier: 15.5.8
Parent bin: RNA biosynthesis > transcriptional regulation
Child terms with annotated genes: RNA biosynthesis > transcriptional regulation > AHL transcription factor superfamily > clade-A transcription factor (AHL) (24); RNA biosynthesis > transcriptional regulation > AHL transcription factor superfamily > clade-B transcription factor (AHL) (16)
